Polypeptide chain elongation in Haematococcus lacustris

Class: Protein biosynthesis. Proteins placed by automatic annotation (unreviewed entries).

Member. Genes: HaLaN_00719 (A0A699Y7H9), HaLaN_15471 (A0A699ZAE7), HaLaN_17589 (A0A699ZP02)
  ATP + H2O = ADP + phosphate + H(+) [RHEA:13065]
Other members. Genes: HaLaN_06221 (A0A699YL61), HaLaN_13516 (A0A699ZCN9), HaLaN_23038 (A0A699ZT69), HaLaN_21973 (A0A6A0A3B1)
